Organism: Methanoculleus sediminis. Proteins placed by automatic annotation (unreviewed entries).

Sub-pathway: NAD(+) from deamido-NAD(+) (L-Gln route)
Step 1 of 1: NAD(+) synthase (glutamine-hydrolyzing) (EC 6.3.5.1). Genes: nadE (SZ63_10925, A0A0H1QXW9)
  deamido-NAD(+) + L-glutamine + ATP + H2O = L-glutamate + AMP + diphosphate + NAD(+) + H(+) [RHEA:24384]

Sub-pathway: NAD(+) from nicotinamide D-ribonucleotide
Step 1 of 1: nicotinamide-nucleotide adenylyltransferase (EC 2.7.7.1). Genes: SZ63_09030 (A0A0H1QY40)
  beta-nicotinamide D-ribonucleotide + ATP + H(+) = diphosphate + NAD(+) [RHEA:21360]

Sub-pathway: iminoaspartate from L-aspartate (dehydrogenase route)
Step 1 of 1: aspartate dehydrogenase (EC 1.4.1.21). Genes: nadX (SZ63_12000, A0A0H1QXI7)
  L-aspartate + NADP(+) + H2O = oxaloacetate + NH4(+) + NADPH + H(+) [RHEA:11784]
  L-aspartate + NAD(+) + H2O = oxaloacetate + NH4(+) + NADH + H(+) [RHEA:11788]

Sub-pathway: nicotinate D-ribonucleotide from quinolinate
Step 1 of 1: nicotinate-nucleotide diphosphorylase (carboxylating) (EC 2.4.2.19). Genes: SZ63_11990 (A0A0H1QWQ7)
  nicotinate beta-D-ribonucleotide + CO2 + diphosphate = quinolinate + 5-phospho-alpha-D-ribose 1-diphosphate + 2 H(+) [RHEA:12733]

Not placed at a step:
Other members. Genes: SZ63_11995 (A0A0H1QWK5)

Pathway: NAD(+) biosynthesis (cofactor biosynthesis) in Methanoculleus sediminis.
